Organism: Medicago truncatula
Source: MapMan bin assignment (PLAZA 5.0)

Genes assigned to this bin (1):
- Medtr1g026550

MapMan bin: Photosynthesis > photophosphorylation > photosystem II > LHC-II complex > component LHCq
Identifier: 1.1.1.1.5
Parent bin: Photosynthesis > photophosphorylation > photosystem II > LHC-II complex
